Organism: Glycine max
Source: MapMan bin assignment (PLAZA 5.0)

Genes assigned to this bin (2):
- LOC100784090 (PSI type III chlorophyll a/b-binding protein)
- LOC100808379 (chlorophyll a-b binding protein 3, chloroplastic-like)

MapMan bin: Photosynthesis > photophosphorylation > photosystem I > LHC-I complex > component LHCa3
Identifier: 1.1.4.1.3
Parent bin: Photosynthesis > photophosphorylation > photosystem I > LHC-I complex
